Organism: Spinactinospora alkalitolerans. Proteins placed by automatic annotation (unreviewed entries).

Sub-pathway: UDP-N-acetyl-alpha-D-glucosamine from N-acetyl-alpha-D-glucosamine 1-phosphate
Step 1 of 1: UDP-N-acetylglucosamine diphosphorylase (EC 2.7.7.23); glucosamine-1-phosphate N-acetyltransferase (EC 2.3.1.157). Genes: glmU (HDA32_000657, A0A852TQG9)
  N-acetyl-alpha-D-glucosamine 1-phosphate + UTP + H(+) = UDP-N-acetyl-alpha-D-glucosamine + diphosphate [RHEA:13509]
  alpha-D-glucosamine 1-phosphate + acetyl-CoA = N-acetyl-alpha-D-glucosamine 1-phosphate + CoA + H(+) [RHEA:13725]

Pathway: UDP-N-acetyl-alpha-D-glucosamine biosynthesis (nucleotide-sugar biosynthesis) in Spinactinospora alkalitolerans.
